Tetrahydrofolate interconversion in Rissa tridactyla

Class: One-carbon metabolism. Proteins placed by automatic annotation (unreviewed entries).

Member: glycine hydroxymethyltransferase (EC 2.1.2.1). Genes: Shmt1 (RISTRI_R02673, A0A7L3SVD2)
  (6R)-5,10-methylene-5,6,7,8-tetrahydrofolate + glycine + H2O = (6S)-5,6,7,8-tetrahydrofolate + L-serine [RHEA:15481]
Member: methylenetetrahydrofolate reductase (NADPH) (EC 1.5.1.53); methylenetetrahydrofolate reductase [NAD(P)H] (EC 1.5.1.20). Genes: Mthfr (RISTRI_R11305, A0A7L3T6B2)
  (6S)-5-methyl-5,6,7,8-tetrahydrofolate + NADP(+) = (6R)-5,10-methylene-5,6,7,8-tetrahydrofolate + NADPH + H(+) [RHEA:19817]
Member: methenyltetrahydrofolate cyclohydrolase (EC 3.5.4.9); formate--tetrahydrofolate ligase (EC 6.3.4.3). Genes: Mthfd1 (RISTRI_R06015, A0A7L3T575)
  (6R)-5,10-methenyltetrahydrofolate + H2O = (6R)-10-formyltetrahydrofolate + H(+) [RHEA:23700]
  (6S)-5,6,7,8-tetrahydrofolate + formate + ATP = (6R)-10-formyltetrahydrofolate + ADP + phosphate [RHEA:20221]
Other members. Genes: Mthfd1l (RISTRI_R10704, A0A7L3SJR8), Shmt2 (RISTRI_R13515, A0A7L3TAY1)
